A KEGG organism pathway
Organism: Streptomyces fagopyri (Prokaryotes > Bacteria > Actinomycetota > Streptomyces)
Derived from the reference map by orthology, which does not show that the pathway is active here.
Only part of this genome's gene assignments is listed here.

## Genes
* ligA (GFH48_04045): DNA ligase (NAD+) [K01972; EC 6.5.1.2]
* ligA (GFH48_13485): DNA ligase (NAD+) [K01972; EC 6.5.1.2]
* dnaE (GFH48_29635): DNA polymerase III subunit alpha [K02337; EC 2.7.7.7]
* holA (GFH48_27015): DNA polymerase III subunit delta [K02340; EC 2.7.7.7]
* GFH48_10845: 3'-5' exonuclease [K02342; EC 2.7.7.7]
* GFH48_21465: DNA polymerase III subunit gamma and tau [K02343; EC 2.7.7.7]
* GFH48_15150: AAA family ATPase [K03657; EC 5.6.2.4]

This pathway is Mismatch repair - Streptomyces fagopyri.
KEGG pathway sfy03430
Class: Genetic Information Processing > Replication and repair
